Xanthomonas graminis pv. graminis ART-Xtg2

Carbohydrate-active enzymes of this genome, by CAZy family (locus or protein name [GenBank protein]).
Taxonomy ID: 134874
Lineage: cellular organisms; Bacteria; Pseudomonadati; Pseudomonadota; Gammaproteobacteria; Lysobacterales; Lysobacteraceae; Xanthomonas; Xanthomonas translucens group; Xanthomonas graminis
Glycoside Hydrolases (GH) in 74 proteins; GlycosylTransferases (GT) in 39 proteins; Polysaccharide Lyases (PL) in 2 proteins; Carbohydrate Esterases (CE) in 5 proteins; Carbohydrate-Binding Modules (CBM) in 14 proteins

GH2
  KM563_14365 [WIH11396.1]
  KM563_12860 [WIH14274.1]
  KM563_02760 [WIH12759.1]
GH3
  KM563_19650 [WIH14459.1]
  KM563_08200 [WIH13606.1]
  KM563_14370 [WIH11397.1]
  KM563_01830 [WIH12625.1]
  KM563_13010 (NagZ) [WIH11185.1]
  KM563_10635 [WIH10812.1]
GH5
  KM563_18665 [WIH12028.1]
  KM563_01095 (fragment) [WIH12518.1]
  KM563_18660 [WIH12027.1]
GH5+CBM2
  KM563_17935 [WIH11931.1]
GH6
  KM563_03270 [WIH12841.1]
GH9
  KM563_13605 [WIH11284.1]
GH10
  KM563_19465 [WIH12149.1]
  KM563_19455 [WIH14453.1]
GH12
  KM563_02535 [WIH12729.1]
GH13
  KM563_16685 (TreS) [WIH11737.1]
  KM563_02855 [WIH12776.1]
  KM563_16425 (TreY) [WIH11705.1]
GH15
  KM563_06255 [WIH13306.1]
  KM563_00120 [WIH12378.1]
GH18
  KM563_14355 [WIH11395.1]
GH20
  KM563_14360 [WIH14309.1]
GH23
  KM563_07675 [WIH13527.1]
  KM563_02705 [WIH12752.1]
GH23+CBM50
  KM563_14755 [WIH11462.1]
GH27
  KM563_13710 [WIH11304.1]
GH28
  KM563_02290 [WIH12692.1]
  KM563_13485 [WIH11263.1]
GH29
  KM563_13115 [WIH14281.1]
GH30
  KM563_12865 [WIH14275.1]
GH31
  KM563_10740 [WIH10827.1]
  KM563_09515 [WIH14190.1]
GH33
  KM563_14890 [WIH11479.1]
GH35
  KM563_13820 [WIH14294.1]
GH37
  KM563_17945 (TreA) [WIH11933.1]
GH42
  KM563_19540 [WIH12160.1]
GH43
  KM563_19435 [WIH12144.1]
  KM563_13760 [WIH11311.1]
GH43+CBM91
  KM563_18350 [WIH11989.1]
  KM563_19655 [WIH14460.1]
GH51
  KM563_07185 [WIH14143.1]
GH67
  KM563_19670 [WIH12178.1]
GH77
  KM563_16420 (MalQ) [WIH11704.1]
GH84
  KM563_16990 [WIH11792.1]
GH92
  KM563_16695 (fragment) [WIH11739.1]
GH94
  KM563_01185 [WIH13991.1]
GH95
  KM563_10735 [WIH14221.1]
GH97
  KM563_07155 [WIH13442.1]
GH98+CBM35
  KM563_04780 [WIH13081.1]
GH103
  KM563_18735 [WIH14434.1]
  KM563_02295 (MltB) [WIH12693.1]
  KM563_10535 [WIH14214.1]
GH108
  KM563_10075 [WIH13885.1]
GH113
  KM563_04345 [WIH14065.1]
GH121
  KM563_13765 [WIH11312.1]
GH127
  KM563_11830 [WIH11000.1]
GH144
  KM563_11435 [WIH10942.1]
GH146
  KM563_13715 [WIH11305.1]
  KM563_07150 [WIH13441.1]
GH186
  KM563_20775 [WIH12350.1]
GH189+GH94
  KM563_15145 [WIH14330.1]
GHnc
  KM563_07100 [WIH13431.1]
  KM563_15575 (MltG) [WIH11584.1]
  KM563_02300 [WIH12694.1]
GHnc+GH13
  KM563_16690 [WIH11738.1]
GT1
  KM563_01505 [WIH12576.1]
GT2
  KM563_04310 [WIH13005.1]
  KM563_09125 [WIH13743.1]
  KM563_14105 [WIH11355.1]
  KM563_15115 [WIH11514.1]
  KM563_03915 [WIH14054.1]
  KM563_16385 (MdoH) [WIH11701.1]
  KM563_00165 [WIH12384.1]
  KM563_16755 [WIH11750.1]
  KM563_00420 [WIH12419.1]
  KM563_17800 [WIH11913.1]
GT2+GT2
  KM563_03920 [WIH12940.1]
GT2+GTnc
  KM563_14945 [WIH11488.1]
GT4
  KM563_05930 [WIH13259.1]
  KM563_09165 [WIH13751.1]
  KM563_03020 [WIH12802.1]
  KM563_16185 [WIH11671.1]
  KM563_09160 [WIH13750.1]
  KM563_07930 [WIH13562.1]
GT5
  KM563_16405 (GlgA) [WIH11703.1]
GT9
  KM563_15995 [WIH11646.1]
GT19
  KM563_07265 (LpxB) [WIH14144.1]
GT20
  KM563_06250 (OtsA) [WIH13305.1]
GT26
  KM563_07955 [WIH13567.1]
GT30
  KM563_03035 (WaaA) [WIH12805.1]
GT41
  KM563_03280 [WIH12843.1]
GT51
  KM563_05480 [WIH13189.1]
  KM563_15240 (PbpC) [WIH11531.1]
  KM563_14940 (MrcB) [WIH11487.1]
  KM563_14110 (MtgA) [WIH11356.1]
GT70
  KM563_07945 (fragment) [WIH13565.1]
GT94
  KM563_07935 [WIH13563.1]
GT119
  KM563_02280 (RodA) [WIH12690.1]
  KM563_04605 (FtsW) [WIH13053.1]
GT121
  KM563_03025 [WIH12803.1]
  KM563_16760 [WIH11751.1]
GTnc
  KM563_04275 [WIH13000.1]
  KM563_16765 [WIH11752.1]
PL1
  KM563_13855 [WIH11321.1]
PL4
  KM563_02530 [WIH12728.1]
CE4
  KM563_05775 (PuuE) [WIH13235.1]
CE8
  KM563_13480 [WIH14290.1]
CE9
  KM563_02725 (NagA) [WIH12755.1]
CE11
  KM563_04640 [WIH13058.1]
CE20
  KM563_19665 [WIH12177.1]
CBM13+CBM13
  KM563_06485 [WIH14120.1]
CBM48+GH13
  KM563_16415 (TreZ) [WIH14360.1]
  KM563_16680 (GlgB) [WIH11736.1]
  KM563_10850 (GlgX) [WIH10845.1]
  KM563_16435 (GlgX) [WIH11707.1]
CBM50
  KM563_16790 [WIH11757.1]
  KM563_02005 [WIH12649.1]
  KM563_10940 [WIH10861.1]
CBM63
  KM563_02770 [WIH12761.1]